Tricarboxylic acid cycle in Chromohalobacter marismortui

Class: Carbohydrate metabolism. Proteins placed by automatic annotation (unreviewed entries).

Sub-pathway: succinate from succinyl-CoA (ligase route)
Step 1 of 1: succinate--CoA ligase (ADP-forming) (EC 6.2.1.5); succinate--CoA ligase (GDP-forming) (EC 6.2.1.4). Genes: sucD (C8E00_101112, A0A4R7NUE7), sucC (C8E00_101111, A0A4R7NVF1)
  succinate + ATP + CoA = succinyl-CoA + ADP + phosphate [RHEA:17661]
  GTP + succinate + CoA = succinyl-CoA + GDP + phosphate [RHEA:22120]

Sub-pathway: fumarate from succinate (eukaryal route)
Step 1 of 1: succinate dehydrogenase (EC 1.3.5.1). Genes: C8E00_101106 (A0A4R7NUN5)
  a quinone + succinate = fumarate + a quinol [RHEA:40523]

Sub-pathway: (S)-malate from fumarate
Step 1 of 1: fumarate hydratase (EC 4.2.1.2). Genes: fumC (C8E00_103293, A0A4R7NPU3)
  (S)-malate = fumarate + H2O [RHEA:12460]

Sub-pathway: oxaloacetate from (S)-malate (quinone route)
Step 1 of 1: malate dehydrogenase (quinone) (EC 1.1.5.4). Genes: mqo (C8E00_106139, A0A4R7NJ61)
  (S)-malate + a quinone = a quinol + oxaloacetate [RHEA:46012]

Sub-pathway: isocitrate from oxaloacetate
Step 1 of 2: citrate synthase (unknown stereospecificity) (EC 2.3.3.16); citrate (Si)-synthase (EC 2.3.3.1). Genes: C8E00_101103 (A0A4R7NUD3)
  oxaloacetate + acetyl-CoA + H2O = citrate + CoA + H(+) [RHEA:16845]
Step 1 of 2: citrate synthase (unknown stereospecificity) (EC 2.3.3.16); citrate (Si)-synthase (EC 2.3.3.1); 2-methylcitrate synthase (EC 2.3.3.5). Genes: C8E00_11710 (A0A4R7NCC3)
  oxaloacetate + acetyl-CoA + H2O = citrate + CoA + H(+) [RHEA:16845]
  propanoyl-CoA + oxaloacetate + H2O = (2S,3S)-2-methylcitrate + CoA + H(+) [RHEA:23780]
Step 2 of 2: aconitate hydratase (EC 4.2.1.3). Genes: C8E00_10769 (A0A4R7NIV2)
  citrate = D-threo-isocitrate [RHEA:10336]
Step 2 of 2: aconitate hydratase (EC 4.2.1.3); 2-methylisocitrate dehydratase (EC 4.2.1.99). Genes: C8E00_103244 (A0A4R7NQ46)
  citrate = D-threo-isocitrate [RHEA:10336]
  (2S,3R)-3-hydroxybutane-1,2,3-tricarboxylate = 2-methyl-cis-aconitate + H2O [RHEA:17941]

Not placed at a step:
Other members. Genes: C8E00_101105 (A0A4V3F4C8)
